Peptidoglycan biosynthesis in Moraxella caprae

Class: Cell wall biogenesis. Proteins placed by automatic annotation (unreviewed entries).

Member: D-alanine--D-alanine ligase (EC 6.3.2.4). Genes: ddlB (NCTC12877_01186, A0A378QZ49)
  2 D-alanine + ATP = D-alanyl-D-alanine + ADP + phosphate + H(+) [RHEA:11224]
Member: UDP-N-acetylmuramate dehydrogenase (EC 1.3.1.98). Genes: murB (NCTC12877_02523, A0A378R2S9)
  UDP-N-acetyl-alpha-D-muramate + NADP(+) = UDP-N-acetyl-3-O-(1-carboxyvinyl)-alpha-D-glucosamine + NADPH + H(+) [RHEA:12248]
Member: glutamate racemase (EC 5.1.1.3). Genes: murI (NCTC12877_01224, A0A378QZ07)
  L-glutamate = D-glutamate [RHEA:12813]
Member: UDP-N-acetylmuramoyl-L-alanine--D-glutamate ligase (EC 6.3.2.9). Genes: murD (NCTC12877_00921, A0A378QZG3)
  UDP-N-acetyl-alpha-D-muramoyl-L-alanine + D-glutamate + ATP = UDP-N-acetyl-alpha-D-muramoyl-L-alanyl-D-glutamate + ADP + phosphate + H(+) [RHEA:16429]
Member: UDP-N-acetylglucosamine 1-carboxyvinyltransferase (EC 2.5.1.7). Genes: murA (NCTC12877_00204, A0A378QW19)
  phosphoenolpyruvate + UDP-N-acetyl-alpha-D-glucosamine = UDP-N-acetyl-3-O-(1-carboxyvinyl)-alpha-D-glucosamine + phosphate [RHEA:18681]
Member: UDP-N-acetylmuramate--L-alanine ligase (EC 6.3.2.8). Genes: murC (NCTC12877_01183, A0A378QYW6)
  UDP-N-acetyl-alpha-D-muramate + L-alanine + ATP = UDP-N-acetyl-alpha-D-muramoyl-L-alanine + ADP + phosphate + H(+) [RHEA:23372]
Member: UDP-N-acetylmuramoyl-L-alanyl-D-glutamate--2,6-diaminopimelate ligase (EC 6.3.2.13). Genes: murE (NCTC12877_00441, A0A378QWT8)
  UDP-N-acetyl-alpha-D-muramoyl-L-alanyl-D-glutamate + meso-2,6-diaminopimelate + ATP = UDP-N-acetyl-alpha-D-muramoyl-L-alanyl-gamma-D-glutamyl-meso-2,6-diaminopimelate + ADP + phosphate + H(+) [RHEA:23676]
Member: peptidoglycan glycosyltransferase (EC 2.4.99.28). Genes: mrcB (NCTC12877_01551, A0A378R1J8), mrdB (NCTC12877_02026, A0A378R2Z7), mrcA_1 (NCTC12877_02220, A0A378R347), mrcA_2 (NCTC12877_02561, A0A378R6I9)
  [GlcNAc-(1->4)-Mur2Ac(oyl-L-Ala-gamma-D-Glu-L-Lys-D-Ala-D-Ala)](n)-di-trans,octa-cis-undecaprenyl diphosphate + beta-D-GlcNAc-(1->4)-Mur2Ac(oyl-L-Ala-gamma-D-Glu-L-Lys-D-Ala-D-Ala)-di-trans,octa-cis-undecaprenyl diphosphate = [GlcNAc-(1->4)-Mur2Ac(oyl-L-Ala-gamma-D-Glu-L-Lys-D-Ala-D-Ala)](n+1)-di-trans,octa-cis-undecaprenyl diphosphate + di-trans,octa-cis-undecaprenyl diphosphate + H(+) [RHEA:23708]
Member: UDP-N-acetylmuramoyl-tripeptide--D-alanyl-D-alanine ligase (EC 6.3.2.10). Genes: murF (NCTC12877_00435, A0A378QWP3)
  D-alanyl-D-alanine + UDP-N-acetyl-alpha-D-muramoyl-L-alanyl-gamma-D-glutamyl-meso-2,6-diaminopimelate + ATP = UDP-N-acetyl-alpha-D-muramoyl-L-alanyl-gamma-D-glutamyl-meso-2,6-diaminopimeloyl-D-alanyl-D-alanine + ADP + phosphate + H(+) [RHEA:28374]
Member: phospho-N-acetylmuramoyl-pentapeptide-transferase (EC 2.7.8.13). Genes: mraY (NCTC12877_00434, A0A378QX11)
  UDP-N-acetyl-alpha-D-muramoyl-L-alanyl-gamma-D-glutamyl-meso-2,6-diaminopimeloyl-D-alanyl-D-alanine + di-trans,octa-cis-undecaprenyl phosphate = di-trans,octa-cis-undecaprenyl diphospho-N-acetyl-alpha-D-muramoyl-L-alanyl-D-glutamyl-meso-2,6-diaminopimeloyl-D-alanyl-D-alanine + UMP [RHEA:28386]
Member: undecaprenyldiphospho-muramoylpentapeptide beta-N-acetylglucosaminyltransferase (EC 2.4.1.227). Genes: murG (NCTC12877_01180, A0A378R054)
  di-trans,octa-cis-undecaprenyl diphospho-N-acetyl-alpha-D-muramoyl-L-alanyl-D-glutamyl-meso-2,6-diaminopimeloyl-D-alanyl-D-alanine + UDP-N-acetyl-alpha-D-glucosamine = di-trans,octa-cis-undecaprenyl diphospho-[N-acetyl-alpha-D-glucosaminyl-(1->4)]-N-acetyl-alpha-D-muramoyl-L-alanyl-D-glutamyl-meso-2,6-diaminopimeloyl-D-alanyl-D-alanine + UDP + H(+) [RHEA:31227]
Other members. Genes: murJ (NCTC12877_01050, A0A378QYF2), penA (NCTC12877_01386, A0A378QZ95), ykuD (NCTC12877_01710, A0A378R0I8), NCTC12877_01462 (A0A378R0Y4), dacC_1 (NCTC12877_01321, A0A378R0Z9), NCTC12877_02045 (A0A378R139)
